Organism: Mus musculus (translated from human by orthology)
Evidence: text mining, prediction, high-throughput screens or automatic expansion of pathway diagrams; not curated as such by hand

Text-mined or predicted regulation:
Cdx1 (Homeobox protein CDX-1) induces transcription of [this gene product] [ExTRI; PMID 18979632]
Transcription factors without a cited paper, each regulates transcription of [this gene product]: Ctcf, E2f1, Fos, Foxa1, Hnf4a, Stat1, Tp53 [PAZAR, DoRothEA confidence D]; Ncoa3 [ReMap, DoRothEA confidence D]

Target: Calb1
Identifier: P12658
Protein name: Calbindin